Flagellar assembly - Thauera humireducens Piv1
KEGG pathway thau02040
Organism: Thauera humireducens Piv1 (Prokaryotes > Bacteria > Betaproteobacteria > Thauera)
Genes are placed on KEGG's reference pathway by orthology. The organism may not use every step.
Class: Cellular Processes > Cell motility

## Genes
fliE (C4PIVTH_0077): flagellar basal-body protein FliE [K02408]
fliF (C4PIVTH_0080): flagellar basal-body MS-ring and collar protein [K02409]
fliG (C4PIVTH_0081): flagellar motor switch protein FliG [K02410]
C4PIVTH_0082: Flagellar assembly protein FliH [K02411]
fliI (C4PIVTH_0083): flagellum-specific ATP synthase FliI [K02412; EC 7.4.2.8]
C4PIVTH_0084: Flagellar protein fliJ [K02413]
C4PIVTH_0085: Flagellar hook-length control protein fliK [K02414]
C4PIVTH_0086: Flagellar biosynthesis protein fliL [K02415]
fliM (C4PIVTH_0087): flagellar motor switch protein FliM [K02416]
fliN (C4PIVTH_0088): flagellar motor switch protein FliN [K02417]
C4PIVTH_0089: Flagellar biosynthesis protein fliO [K02418]
fliP (C4PIVTH_0090): flagellar biosynthesis protein FliP [K02419]
fliQ (C4PIVTH_0091): flagellar biosynthesis protein FliQ [K02420]
fliR (C4PIVTH_0092): flagellar biosynthesis protein FliR [K02421]
flhA (C4PIVTH_0115): flagellar biosynthesis protein FlhA [K02400]
flhB (C4PIVTH_0116): flagellar biosynthesis protein FlhB [K02401]
C4PIVTH_0105: Flagella basal body P-ring formation protein FlgA [K02386]
flgB (C4PIVTH_0104): flagellar basal-body rod protein FlgB [K02387]
flgC (C4PIVTH_0103): flagellar basal-body rod protein FlgC [K02388]
C4PIVTH_0102: Flagellar basal-body rod modification protein FlgD [K02389]
C4PIVTH_0101: Flagellar hook protein FlgE [K02390]
flgF (C4PIVTH_0100): flagellar basal-body rod protein FlgF [K02391]
flgG (C4PIVTH_0099): flagellar basal-body rod protein FlgG [K02392]
flgH (C4PIVTH_0098): flagellar L-ring protein [K02393]
flgI (C4PIVTH_0097): flagellar P-ring protein [K02394]
C4PIVTH_0096: Flagellar protein flgJ (peptidoglycan hydrolase) [K02395]
C4PIVTH_0095: Flagellar hook-associated protein flgK [K02396]
C4PIVTH_0094: Flagellar hook-associated protein flgL [K02397]
C4PIVTH_0035: Flagellin protein FlaB [K02406]
C4PIVTH_0038: Flagellin [K02406]
C4PIVTH_0040: Flagellar hook-associated protein 2 [K02407]
fliS (C4PIVTH_0041): flagellar biosynthesis protein FliS [K02422]
C4PIVTH_0042: Flagellar protein FliT [K02423]
C4PIVTH_0111: Flagellar motor rotation protein MotA [K02556]
motA (C4PIVTH_4097): motility protein A [K02556]
C4PIVTH_0110: Flagellar motor rotation protein MotB [K02557]
motB (C4PIVTH_4096): motility protein B [K02557]
C4PIVTH_0106: Anti-sigma-28 factor [K02398]
C4PIVTH_0107: Flagellar synthesis chaperone [K02399]
rpoD (C4PIVTH_2207): RNA polymerase, sigma 70 (sigma D) factor [K03086]
flhD (C4PIVTH_4099): Flagellar transcriptional regulator FlhD [K02403]
flhC (C4PIVTH_4098): DNA-binding transcriptional dual regulator FlhC [K02402]
rpoN (C4PIVTH_0915): RNA polymerase, sigma 54 (sigma N) factor [K03092]
zraR (C4PIVTH_0078): Transcriptional regulatory protein ZraR [K10943]
fliA (C4PIVTH_0112): RNA polymerase, sigma 28 (sigma F) factor [K02405]
